Pathway: Phenylalanine metabolism - Xanthomonas theicola
KEGG pathway xth00360
Organism: Xanthomonas theicola (Prokaryotes > Bacteria > other Gammaproteobacteria > Xanthomonas)
The steps and any description are KEGG's general ones. This genome's genes are matched to them by orthology.
Only part of this genome's gene assignments is listed here.
Class: Metabolism > Amino acid metabolism

Reactions
* Phenylpyruvate <=> L-Phenylalanine. L-Phenylalanine + 2-Oxoglutarate <=> Phenylpyruvate + L-Glutamate (R00694, EC 2.6.1.57, 2.6.1.9). Catalysed by histidinol-phosphate aminotransferase: G4Q83_01610, G4Q83_07615, G4Q83_18785; aromatic-amino-acid transaminase: G4Q83_17165.
* D-Phenylalanine => Phenylpyruvate. D-Phenylalanine + H2O + Quinone <=> Phenylpyruvate + Ammonia + Hydroquinone (R01374, EC 1.4.5.1). Catalysed by D-amino-acid dehydrogenase: G4Q83_20530.
* Phenylpyruvate => 2-Hydroxyphenylacetate. Phenylpyruvate + Oxygen <=> 2-Hydroxyphenylacetate + CO2 (R01372, EC 1.13.11.27). Catalysed by 4-hydroxyphenylpyruvate dioxygenase: hppD (G4Q83_16990).
* L-Phenylalanine => 2-Phenylacetamide. L-Phenylalanine + Oxygen <=> 2-Phenylacetamide + CO2 (R00698, EC 1.11.1.21). Catalysed by catalase-peroxidase: katG (G4Q83_09880).
* Phenethylamine <=> Phenylacetaldehyde. Phenethylamine + Oxygen + H2O <=> Phenylacetaldehyde + Ammonia + Hydrogen peroxide (R02613, EC 1.4.3.4). Catalysed by monoamine oxidase: G4Q83_01595.
* L-Phenylalanine => L-Tyrosine. Tetrahydrobiopterin + L-Phenylalanine + Oxygen <=> Dihydrobiopterin + L-Tyrosine + H2O (R01795, EC 1.14.16.1). Catalysed by phenylalanine-4-hydroxylase: G4Q83_18485.
